Glycerophospholipid metabolism in Xanthomonas hyacinthi

Class: Membrane lipid metabolism. Proteins placed by automatic annotation (unreviewed entries).

Member: glycerol-3-phosphate dehydrogenase [NAD(P)(+)] (EC 1.1.1.94); glycerol-3-phosphate dehydrogenase (NAD(+)) (EC 1.1.1.8). Genes: gpsA (XhyaCFBP1156_08115, A0A2S7EYD6)
  sn-glycerol 3-phosphate + NAD(+) = dihydroxyacetone phosphate + NADH + H(+) [RHEA:11092]
  sn-glycerol 3-phosphate + NADP(+) = dihydroxyacetone phosphate + NADPH + H(+) [RHEA:11096]
